Organism: Bifidobacterium canis. Proteins placed by automatic annotation (unreviewed entries).

Sub-pathway: (S)-dihydroorotate from bicarbonate
Step 1 of 3: carbamoyl-phosphate synthase (glutamine-hydrolyzing) (EC 6.3.5.5); glutaminase (EC 3.5.1.2). Genes: carA (GSD1FS_1041, A0A7K1J534)
  hydrogencarbonate + L-glutamine + 2 ATP + H2O = carbamoyl phosphate + L-glutamate + 2 ADP + phosphate + 2 H(+) [RHEA:18633]
  L-glutamine + H2O = L-glutamate + NH4(+) [RHEA:15889]
Step 2 of 3: aspartate carbamoyltransferase (EC 2.1.3.2). Genes: pyrB (GSD1FS_0423, A0A7K1J3L5)
  carbamoyl phosphate + L-aspartate = N-carbamoyl-L-aspartate + phosphate + H(+) [RHEA:20013]

Sub-pathway: UMP from orotate
Step 1 of 2: orotate phosphoribosyltransferase (EC 2.4.2.10). Genes: pyrE (GSD1FS_0429, A0A7K1J3R9)
  orotidine 5'-phosphate + diphosphate = orotate + 5-phospho-alpha-D-ribose 1-diphosphate [RHEA:10380]
Step 2 of 2: orotidine-5'-phosphate decarboxylase (EC 4.1.1.23). Genes: pyrF (GSD1FS_0426, A0A7K1J3H2), GSD1FS_1044 (A0A7K1J4X0)
  orotidine 5'-phosphate + H(+) = UMP + CO2 [RHEA:11596]

Not placed at a step:
Member. Genes: pyrD (GSD1FS_0428, A0A7K1J3A7)
  (S)-dihydroorotate + A = orotate + AH2 [RHEA:18073]

Pathway: UMP biosynthesis via de novo pathway (pyrimidine metabolism) in Bifidobacterium canis.
